Organism: Sutterella megalosphaeroides 6FBBBH3, genome GCF_003609995.1 (Betaproteobacteria); 20 of 21 orthologous groups of one pathway present.

- RpsA, Ribosomal protein S1 (COG0539): S6FBBBH3_RS10560 (WP_120177689.1, 564 aa)
- RpsB, Ribosomal protein S2 (COG0052): S6FBBBH3_RS04310 (WP_120176580.1, 250 aa)
- RpsC, Ribosomal protein S3 (COG0092): S6FBBBH3_RS01530 (WP_120176088.1, 261 aa)
- RpsD, Ribosomal protein S4 or related protein (COG0522): S6FBBBH3_RS01620 (WP_120176112.1, 208 aa)
- RpsE, Ribosomal protein S5 (COG0098): S6FBBBH3_RS01585 (WP_120176104.1, 173 aa)
- RpsF, Ribosomal protein S6 (COG0360): S6FBBBH3_RS09970 (WP_120177588.1, 128 aa)
- RpsG, Ribosomal protein S7 (COG0049): S6FBBBH3_RS01480 (WP_120176077.1, 156 aa)
- RpsH, Ribosomal protein S8 (COG0096): S6FBBBH3_RS01570 (WP_120176099.1, 131 aa)
- RpsI, Ribosomal protein S9 (COG0103): S6FBBBH3_RS01935 (WP_120176176.1, 130 aa)
- RpsJ, Ribosomal protein S10 (COG0051): S6FBBBH3_RS01495 (WP_005431601.1, 103 aa)
- RpsK, Ribosomal protein S11 (COG0100): S6FBBBH3_RS01615 (WP_120176110.1, 135 aa)
- RpsL, Ribosomal protein S12 (COG0048): S6FBBBH3_RS01475 (WP_120176076.1, 125 aa)
- RpsM, Ribosomal protein S13 (COG0099): S6FBBBH3_RS01610 (WP_120176108.1, 121 aa)
- RpsN, Ribosomal protein S14 (COG0199): S6FBBBH3_RS01565 (WP_120176097.1, 101 aa)
- RpsO, Ribosomal protein S15P/S13E (COG0184): S6FBBBH3_RS09635 (WP_120177535.1, 88 aa)
- RpsP, Ribosomal protein S16 (COG0228): S6FBBBH3_RS03280 (WP_120176395.1, 82 aa)
- RpsQ, Ribosomal protein S17 (COG0186): S6FBBBH3_RS01545 (WP_120176092.1, 89 aa)
- RpsR, Ribosomal protein S18 (COG0238): S6FBBBH3_RS09960 (WP_120177586.1, 90 aa)
- RpsS, Ribosomal protein S19 (COG0185): S6FBBBH3_RS01520 (WP_120176087.1, 92 aa)
- RpsT, Ribosomal protein S20 (COG0268): S6FBBBH3_RS04010 (WP_120176527.1, 87 aa)
Not found in this genome: RpsU (COG0828)

Pathway or system: Ribosome 30S subunit.
